Nucleotide excision repair - Borrelia venezuelensis
KEGG pathway bvw03420
Organism: Borrelia venezuelensis (Prokaryotes > Bacteria > Spirochaetota > Borrelia)
Projected from a reference pathway through KEGG orthologs, so not all of it need apply to this organism.
Class: Genetic Information Processing > Replication and repair

Nucleotide excision repair (NER) is a mechanism to recognize and repair bulky DNA damage caused by compounds, environmental carcinogens, and exposure to UV-light. In humans hereditary defects in the NER pathway are linked to at least three diseases: xeroderma pigmentosum (XP), Cockayne syndrome (CS), and trichothiodystrophy (TTD). The repair of damaged DNA involves at least 30 polypeptides within two different sub-pathways of NER known as transcription-coupled repair (TCR-NER) and global genome repair (GGR-NER). TCR refers to the expedited repair of lesions located in the actively transcribed strand of genes by RNA polymerase II (RNAP II). In GGR-NER the first step of damage recognition involves XPC-hHR23B complex together with XPE complex (in prokaryotes, uvrAB complex). The following steps of GGR-NER and TCR-NER are similar.

Genes
mfd (bvRMA01_000627): transcription-repair coupling factor [K03723; EC 5.6.2.4]
uvrA (bvRMA01_000851): excinuclease ABC subunit UvrA [K03701]
uvrB (bvRMA01_000850): excinuclease ABC subunit [K03702]
uvrC (bvRMA01_000453): excinuclease ABC subunit [K03703]
